Glycosaminoglycan biosynthesis - chondroitin sulfate / dermatan sulfate - Trichoplax adhaerens (placozoan)
KEGG pathway tad00532
Organism: Trichoplax adhaerens (placozoan) (Eukaryotes > Animals > other Eumetazoa > Placozoans)
Genes are placed on KEGG's reference pathway by orthology. The organism may not use every step.
Class: Metabolism > Glycan biosynthesis and metabolism

Glycosaminoglycan biosynthesis, linkage tetrasaccharide (module M00057, partly present)
(1) [Protein]-L-serine => (Xyl)1 (Ser)1. UDP-D-xylose + [Protein]-L-serine <=> UDP + G00154 (R05925, EC 2.4.2.26). Catalysed by protein xylosyltransferase: TRIADDRAFT_21022.
(2) (Xyl)1 (Ser)1 => (Gal)1 (Xyl)1 (Ser)1. UDP-D-galactose + G00154 <=> UDP + G00155 (R05926, EC 2.4.1.133). Catalysed by xylosylprotein 4-beta-galactosyltransferase: TRIADDRAFT_61457.
(3) (Gal)1 (Xyl)1 (Ser)1 => (Gal)2 (Xyl)1 (Ser)1. Reaction R05927. No gene is listed for this step.
(4) (Gal)2 (Xyl)1 (Ser)1 => (Gal)2 (GlcA)1 (Xyl)1 (Ser)1. UDP-D-glucuronate + G00156 <=> UDP + G00157 (R05928, EC 2.4.1.135). Catalysed by galactosylgalactosylxylosylprotein 3-beta-glucuronosyltransferase 3: TRIADDRAFT_49638.
